AGORA2 Clostridium disporicum 2789STDY5608827: Pentose phosphate pathway
Organism: Clostridium disporicum 2789STDY5608827
17 reactions and 21 genes.

1. Deoxyribokinase, EC 2.7.1.15
   ATP + 2-deoxy-D-ribose → 2-deoxy-D-ribose 5-phosphate(2-) + ADP + H+  (cytosol)
   Genes: ARA36_RS17500 or ARA36_RS13135
   Rhea 30874; KEGG R02750; MetaNetX MNXR97781

2. 2-Deoxy-D-ribose-5-phosphate acetaldehyde-lyase, EC 4.1.2.4
   2-deoxy-D-ribose 5-phosphate(2-) ⇌ Acetaldehyde + Glyceraldehyde 3-phosphate  (cytosol)
   Genes: ARA36_RS06880
   MetaNetX MNXR50871

3. Transaldolase, EC 2.2.1.2
   Glyceraldehyde 3-phosphate + Sedoheptulose 7-phosphate ⇌ D-Erythrose 4-phosphate + D-Fructose 6-phosphate  (cytosol)
   Genes: ARA36_RS04640 or ARA36_RS06005
   KEGG R01827; MetaNetX MNXR104715

4. Sedoheptulose 1,7-bisphosphate D-glyceraldehyde-3-phosphate-lyase, EC 4.1.2.13
   Sedoheptulose 1,7-bisphosphate ⇌ Dihydroxyacetone phosphate + D-Erythrose 4-phosphate  (cytosol)
   Genes: ARA36_RS14345
   MetaNetX MNXR2186

5. Transketolase, EC 2.2.1.1
   D-Erythrose 4-phosphate + D-xylulose 5-phosphate(2-) ⇌ D-Fructose 6-phosphate + Glyceraldehyde 3-phosphate  (cytosol)
   Genes: (ARA36_RS06000 or ARA36_RS04650) or ARA36_RS10795 or ARA36_RS10790
   KEGG R01830; MetaNetX MNXR104869

6. Transketolase, EC 2.2.1.1
   alpha-D-Ribose 5-phosphate + D-xylulose 5-phosphate(2-) ⇌ Glyceraldehyde 3-phosphate + Sedoheptulose 7-phosphate  (cytosol)
   Genes: (ARA36_RS04650 or ARA36_RS06000) or ARA36_RS10795 or ARA36_RS10790
   MetaNetX MNXR104868

7. ATPSedoheptulose 7-phosphate 1-phosphotransferase, EC 2.7.1.11
   ATP + Sedoheptulose 7-phosphate → ADP + H+ + Sedoheptulose 1,7-bisphosphate  (cytosol)
   Genes: ARA36_RS10960 or ARA36_RS03210
   MetaNetX MNXR4174

8. 2-Deoxy-D-Ribose 1-Phosphate 1, 5-Phosphomutase Ec:5.4.2.7
   2-Deoxy-D-ribose 1-phosphate ⇌ 2-deoxy-D-ribose 5-phosphate(2-)  (cytosol)
   Genes: ARA36_RS15515
   MetaNetX MNXR4396

9. Phosphopentomutase, EC 5.4.2.-, 5.4.2.2, 5.4.2.7
   alpha-D-Ribose 1-phosphate ⇌ alpha-D-Ribose 5-phosphate  (cytosol)
   Genes: ARA36_RS15515
   MetaNetX MNXR103115

10. Phosphoribosylpyrophosphate Synthetase, EC 2.7.6.1
   ATP + alpha-D-Ribose 5-phosphate ⇌ AMP + H+ + 5-Phospho-alpha-D-ribose 1-diphosphate  (cytosol)
   Genes: ARA36_RS09670 or ARA36_RS14580
   MetaNetX MNXR103215

11. Ribose-5-Phosphate Isomerase, EC 5.3.1.6
   alpha-D-Ribose 5-phosphate ⇌ D-ribulose 5-phosphate(2-)  (cytosol)
   Genes: ARA36_RS01160 or ARA36_RS09850
   MetaNetX MNXR104084

12. Ribulose 5-Phosphate 3-Epimerase, EC 5.1.3.1
   D-ribulose 5-phosphate(2-) ⇌ D-xylulose 5-phosphate(2-)  (cytosol)
   Genes: ARA36_RS01860
   KEGG R01529; MetaNetX MNXR104083

13. Ribokinase, EC 2.7.1.15
   ATP + D-ribose → ADP + H+ + alpha-D-Ribose 5-phosphate  (cytosol)
   Genes: ARA36_RS17500 or ARA36_RS13135
   MetaNetX MNXR103431

14. D-Ribulokinase, EC 2.7.1.47
   ATP + D-ribulose → ADP + H+ + D-ribulose 5-phosphate(2-)  (cytosol)
   Genes: ARA36_RS04645

15. L-ribulokinase (L-ribulose), EC 2.7.1.16
   ATP + L-Ribulose → ADP + H+ + L-Ribulose 5-phosphate  (cytosol)
   Genes: ARA36_RS04645
   MetaNetX MNXR5448

16. Xylitol Dehydrogenase (D-Xyulose-Forming), EC 1.1.1.9
   NAD+ + xylitol ⇌ H+ + NADH + D-xylulose  (cytosol)
   Genes: ARA36_RS15110
   MetaNetX MNXR84426

17. Xylulokinase, EC 2.7.1.17
   ATP + D-xylulose → ADP + H+ + D-xylulose 5-phosphate(2-)  (cytosol)
   Genes: ARA36_RS06015
   KEGG R01639; MetaNetX MNXR105255

Genes: ARA36_RS17500, ARA36_RS13135, ARA36_RS06880, ARA36_RS14345, ARA36_RS10960, ARA36_RS03210, ARA36_RS15515, ARA36_RS09670, ARA36_RS14580, ARA36_RS04645, ARA36_RS01860, ARA36_RS01160, ARA36_RS09850, ARA36_RS04640, ARA36_RS06005, ARA36_RS04650, ARA36_RS06000, ARA36_RS10795, ARA36_RS10790, ARA36_RS06015, ARA36_RS15110